Ribosome - Litchfieldia suaedae
KEGG pathway csua03010
Organism: Litchfieldia suaedae (Prokaryotes > Bacteria > Bacilli > Litchfieldia)
Projected from a reference pathway through KEGG orthologs, so not all of it need apply to this organism.
Class: Genetic Information Processing > Translation

## Genes
* rplA (IM538_00670): large subunit ribosomal protein L1 [K02863]
* rplK (IM538_00665): large subunit ribosomal protein L11 [K02867]
* rplM (IM538_00900): large subunit ribosomal protein L13 [K02871]
* rplN (IM538_00780): large subunit ribosomal protein L14 [K02874]
* rplO (IM538_00825): large subunit ribosomal protein L15 [K02876]
* rplP (IM538_00765): large subunit ribosomal protein L16 [K02878]
* rplQ (IM538_00875): large subunit ribosomal protein L17 [K02879]
* rplR (IM538_00810): large subunit ribosomal protein L18 [K02881]
* rplS (IM538_10730): large subunit ribosomal protein L19 [K02884]
* rplT (IM538_18430): large subunit ribosomal protein L20 [K02887]
* rplU (IM538_18015): large subunit ribosomal protein L21 [K02888]
* rplV (IM538_00755): large subunit ribosomal protein L22 [K02890]
* rplW (IM538_00740): large subunit ribosomal protein L23 [K02892]
* rplX (IM538_00785): large subunit ribosomal protein L24 [K02895]
* IM538_00325: 50S ribosomal protein L25/general stress protein Ctc [K02897]
* rpmA (IM538_18005): large subunit ribosomal protein L27 [K02899]
* rpmC (IM538_00770): large subunit ribosomal protein L29 [K02904]
* rplC (IM538_00730): large subunit ribosomal protein L3 [K02906]
* rpmD (IM538_00820): large subunit ribosomal protein L30 [K02907]
* rpmE (IM538_22700): large subunit ribosomal protein L31 [K02909]
* rpmF (IM538_10280): large subunit ribosomal protein L32 [K02911]
* rpmG (IM538_00650): large subunit ribosomal protein L33 [K02913]
* rpmG (IM538_17200): large subunit ribosomal protein L33 [K02913]
* rpmH (IM538_23430): large subunit ribosomal protein L34 [K02914]
* rpmI (IM538_18435): large subunit ribosomal protein L35 [K02916]
* rpmJ (IM538_00855): large subunit ribosomal protein L36 [K02919]
* rplD (IM538_00735): large subunit ribosomal protein L4 [K02926]
* rplE (IM538_00790): large subunit ribosomal protein L5 [K02931]
* rplF (IM538_00805): large subunit ribosomal protein L6 [K02933]
* rplL (IM538_00680): large subunit ribosomal protein L7/L12 [K02935]
* rplI (IM538_23320): large subunit ribosomal protein L9 [K02939]
* rpsA (IM538_15850): small subunit ribosomal protein S1 [K02945]
* rpsJ (IM538_00725): small subunit ribosomal protein S10 [K02946]
* rpsK (IM538_00865): small subunit ribosomal protein S11 [K02948]
* rpsL (IM538_00705): small subunit ribosomal protein S12 [K02950]
* rpsM (IM538_00860): small subunit ribosomal protein S13 [K02952]
* rpsO (IM538_11070): small subunit ribosomal protein S15 [K02956]
* rpsP (IM538_10705): small subunit ribosomal protein S16 [K02959]
* rpsQ (IM538_00775): small subunit ribosomal protein S17 [K02961]
* rpsR (IM538_23335): small subunit ribosomal protein S18 [K02963]
* rpsS (IM538_00750): small subunit ribosomal protein S19 [K02965]
* rpsB (IM538_10975): small subunit ribosomal protein S2 [K02967]
* rpsT (IM538_17555): small subunit ribosomal protein S20 [K02968]
* rpsC (IM538_00760): small subunit ribosomal protein S3 [K02982]
* rpsD (IM538_18905): small subunit ribosomal protein S4 [K02986]
* rpsE (IM538_00815): small subunit ribosomal protein S5 [K02988]
* rpsG (IM538_00710): small subunit ribosomal protein S7 [K02992]
* rpsH (IM538_00800): small subunit ribosomal protein S8 [K02994]
* rpsI (IM538_00905): small subunit ribosomal protein S9 [K02996]
